Organism: Elaeis guineensis
Source: MapMan bin assignment (PLAZA 5.0)

Genes assigned to this bin (12):
p5.00_sc00056_p0005, p5.00_sc00061_p0062, p5.00_sc00061_p0004, p5.00_sc00008_p0085, p5.00_sc00013_p0084, p5.00_sc00063_p0085, p5.00_sc00167_p0061, p5.00_sc00001_p0557, p5.00_sc00121_p0087, p5.00_sc00008_p0321, p5.00_sc00009_p0207, p5.00_sc00008_p0192

MapMan bin: Protein modification > phosphorylation > CMGC protein kinase superfamily > protein kinase (MAPK)
Identifier: 18.4.3.6
Parent bin: Protein modification > phosphorylation > CMGC protein kinase superfamily
